Organism: Porcincola intestinalis. Proteins placed by automatic annotation (unreviewed entries).

Sub-pathway: D-alanine from L-alanine
Step 1 of 1: alanine racemase (EC 5.1.1.1). Genes: alr (FYJ35_06795, A0A6L5X341)
  L-alanine = D-alanine [RHEA:20249]

Pathway: D-alanine biosynthesis (amino-acid biosynthesis) in Porcincola intestinalis.
